Glutathione metabolism in Paralteromonas sediminis

Class: Sulfur metabolism. Proteins placed by automatic annotation (unreviewed entries).

Member: gamma-glutamyltransferase (EC 2.3.2.2); glutathione gamma-glutamate hydrolase (EC 3.4.19.13). Genes: ggt (DRW07_09890, A0A3N5Y1J9)
  an N-terminal (5-L-glutamyl)-[peptide] + an alpha-amino acid = 5-L-glutamyl amino acid + an N-terminal L-alpha-aminoacyl-[peptide] [RHEA:23904]
  an S-substituted glutathione + H2O = an S-substituted L-cysteinylglycine + L-glutamate [RHEA:59468]
  glutathione + H2O = L-cysteinylglycine + L-glutamate [RHEA:28807]
Member: glutathione gamma-glutamate hydrolase (EC 3.4.19.13); gamma-glutamyltransferase (EC 2.3.2.2). Genes: ggt (DRW07_08185, A0A3N5Y3G9), ggt (DRW07_02780, A0A3N5YQF5)
  glutathione + H2O = L-cysteinylglycine + L-glutamate [RHEA:28807]
  an S-substituted glutathione + H2O = an S-substituted L-cysteinylglycine + L-glutamate [RHEA:59468]
  an N-terminal (5-L-glutamyl)-[peptide] + an alpha-amino acid = 5-L-glutamyl amino acid + an N-terminal L-alpha-aminoacyl-[peptide] [RHEA:23904]
Member: glutathione gamma-glutamate hydrolase (EC 3.4.19.13); gamma-glutamyltransferase (EC 2.3.2.2). Genes: ggt (DRW07_11020, A0A3N5Y1X7)
  an S-substituted glutathione + H2O = an S-substituted L-cysteinylglycine + L-glutamate [RHEA:59468]
  an N-terminal (5-L-glutamyl)-[peptide] + an alpha-amino acid = 5-L-glutamyl amino acid + an N-terminal L-alpha-aminoacyl-[peptide] [RHEA:23904]
  glutathione + H2O = L-cysteinylglycine + L-glutamate [RHEA:28807]
